Organism: Blastococcus saxobsidens DD2, genome GCF_000284015.1 (Actinomycetota); 10 of 18 orthologous groups of one pathway present.

- Pgi, Glucose-6-phosphate isomerase (COG0166; EC 5.3.1.9): BLASA_RS05065 (WP_014374959.1, 543 aa), BLASA_RS14710 (WP_041775788.1, 533 aa)
  alpha-D-glucose 6-phosphate = beta-D-fructose 6-phosphate
- PfkA, 6-phosphofructokinase, ATP- or PPi-dependent (COG0205; EC 2.7.1.11;EC 2.7.1.90): BLASA_RS09630 (WP_014375933.1, 341 aa), BLASA_RS12805 (WP_014376581.1, 342 aa)
  beta-D-fructose 6-phosphate + ATP = beta-D-fructose 1,6-bisphosphate + ADP + H(+); beta-D-fructose 6-phosphate + diphosphate = beta-D-fructose 1,6-bisphosphate + phosphate + H(+)
- RbsK, 6-phosphofructokinase, ribokinase family (COG0524; EC 2.7.1.11): BLASA_RS09795 (WP_014375966.1, 325 aa), BLASA_RS15080 (WP_014377054.1, 292 aa), BLASA_RS16875 (WP_014377425.1, 337 aa), BLASA_RS19495 (WP_014377956.1, 336 aa), BLASA_RS21425 (WP_014378356.1, 308 aa), BLASA_RS22740 (WP_014378637.1, 302 aa)
  beta-D-fructose 6-phosphate + ATP = beta-D-fructose 1,6-bisphosphate + ADP + H(+)
- Fba, Fructose bisphosphate aldolase, class II (COG0191; EC 4.1.2.13): BLASA_RS14335 (WP_014376899.1, 277 aa), BLASA_RS21280 (WP_014378327.1, 344 aa)
  beta-D-fructose 1,6-bisphosphate = D-glyceraldehyde 3-phosphate + dihydroxyacetone phosphate
- TpiA, Triosephosphate isomerase (COG0149; EC 5.3.1.1): BLASA_RS14745 (WP_051005017.1, 283 aa)
  D-glyceraldehyde 3-phosphate = dihydroxyacetone phosphate
- GapA, Glyceraldehyde-3-phosphate dehydrogenase (COG0057; EC 1.2.1.12): BLASA_RS14755 (WP_014376985.1, 334 aa)
  D-glyceraldehyde 3-phosphate + phosphate + NAD(+) = (2R)-3-phospho-glyceroyl phosphate + NADH + H(+)
- Pgk, 3-phosphoglycerate kinase (COG0126; EC 2.7.2.3): BLASA_RS14750 (WP_014376984.1, 401 aa)
  (2R)-3-phosphoglycerate + ATP = (2R)-3-phospho-glyceroyl phosphate + ADP
- GpmA, Phosphoglycerate mutase, BPG-dependent (COG0588; EC 5.4.2.11): BLASA_RS20520 (WP_269446706.1, 245 aa)
  (2R)-2-phosphoglycerate = (2R)-3-phosphoglycerate
- Eno, Enolase (COG0148; EC 4.2.1.11): BLASA_RS03575 (WP_014374645.1, 425 aa)
  (2R)-2-phosphoglycerate = phosphoenolpyruvate + H2O
- PykF, Pyruvate kinase (COG0469; EC 2.7.1.40): BLASA_RS10300 (WP_014376073.1, 471 aa)
  pyruvate + ATP = phosphoenolpyruvate + ADP + H(+)
Not found in this genome: Glk (COG0837), Hxk (COG5026), OxdD (COG2140), Pfk2 (COG4809), Fba1 (COG3588), FbaB (COG1830), GpmI (COG0696), ApgM (COG3635)

Pathway or system: Glycolysis.
